7,8-dihydroneopterin triphosphate biosynthesis in Protaetiibacter larvae

Class: Cofactor biosynthesis. Proteins placed by automatic annotation (unreviewed entries).

Sub-pathway: 7,8-dihydroneopterin triphosphate from GTP
Step 1 of 1: GTP cyclohydrolase I (EC 3.5.4.16). Genes: folE (FLP23_03600, A0A5C1Y8A6)
  GTP + H2O = 7,8-dihydroneopterin 3'-triphosphate + formate + H(+) [RHEA:17473]
